Organism: Kribbella capetownensis. Proteins placed by automatic annotation (unreviewed entries).

Sub-pathway: chorismate from D-erythrose 4-phosphate and phosphoenolpyruvate
Step 1 of 7: 3-deoxy-7-phosphoheptulonate synthase (EC 2.5.1.54). Genes: E0H75_17795 (A0A4R0JS07), E0H75_14005 (A0A4R0JWU0)
  D-erythrose 4-phosphate + phosphoenolpyruvate + H2O = 7-phospho-2-dehydro-3-deoxy-D-arabino-heptonate + phosphate [RHEA:14717]
Step 2 of 7: 3-dehydroquinate synthase (EC 4.2.3.4). Genes: aroB (E0H75_18745, A0A4R0JPD7)
  7-phospho-2-dehydro-3-deoxy-D-arabino-heptonate = 3-dehydroquinate + phosphate [RHEA:21968]
Step 3 of 7: 3-dehydroquinate dehydratase (EC 4.2.1.10). Genes: aroQ (E0H75_18770, A0A4V2M7R4)
  3-dehydroquinate = 3-dehydroshikimate + H2O [RHEA:21096]
Step 4 of 7: shikimate dehydrogenase (NADP(+)) (EC 1.1.1.25). Genes: aroE (E0H75_10340, A0A4R0JV91)
  shikimate + NADP(+) = 3-dehydroshikimate + NADPH + H(+) [RHEA:17737]
Step 5 of 7: shikimate kinase (EC 2.7.1.71). Genes: aroK (E0H75_18740, A0A4R0JU11)
  shikimate + ATP = 3-phosphoshikimate + ADP + H(+) [RHEA:13121]
Step 6 of 7: 3-phosphoshikimate 1-carboxyvinyltransferase (EC 2.5.1.19). Genes: aroA (E0H75_25655, A0A4R0JKY0)
  3-phosphoshikimate + phosphoenolpyruvate = 5-O-(1-carboxyvinyl)-3-phosphoshikimate + phosphate [RHEA:21256]
Step 7 of 7: chorismate synthase (EC 4.2.3.5). Genes: aroC (E0H75_18735, A0A4R0JQ91)
  5-O-(1-carboxyvinyl)-3-phosphoshikimate = chorismate + phosphate [RHEA:21020]

Pathway: chorismate biosynthesis (metabolic intermediate biosynthesis) in Kribbella capetownensis.
